Protein lipoylation via exogenous pathway in Hypholoma sublateritium FD-334 SS-4

Class: Protein modification. Proteins placed by automatic annotation (unreviewed entries).

Other members. Genes: HYPSUDRAFT_223304 (A0A0D2QD96)
